MapMan bin: Protein modification > targeting peptide maturation > mitochondrion > mitochondrial intermediate peptidase (OCT1/MIP)
Species: Marchantia polymorpha
Database: MapMan bin assignment (MapMan store resource 538)
Identifier: 18.11.2.4
Parent bin: Protein modification > targeting peptide maturation > mitochondrion

Genes assigned to this bin (1):
- mapoly0001s0567
